D-ribose degradation in Terrisporobacter othiniensis

Class: Carbohydrate metabolism. Proteins placed by automatic annotation (unreviewed entries).

Sub-pathway: D-ribose 5-phosphate from beta-D-ribopyranose
Step 1 of 2: D-ribose pyranase (EC 5.4.99.62). Genes: rbsD (QX51_09530, A0A0B3WRL6)
  beta-D-ribopyranose = beta-D-ribofuranose [RHEA:25432]
Step 2 of 2: ribokinase (EC 2.7.1.15). Genes: rbsK (QX51_09525, A0A0B3VX66), rbsK (QX51_11400, A0A0B3W3A2)
  D-ribose + ATP = D-ribose 5-phosphate + ADP + H(+) [RHEA:13697]
